EMBL GEMs Amycolatopsis marina CGMCC 4 3568: Fatty acid activation
Organism: Amycolatopsis marina CGMCC 4 3568
6 reactions and 8 genes.
The model file names no subsystems; reactions are grouped by the subsystem or pathway that their identifiers have in BiGG, VMH, KEGG or MetaCyc, so a group may be only a fragment of its pathway.

reaction | equation | compartment | EC | gene rule | PMID
Fatty acid  CoA ligase  hexadecanoate | ATP + Coenzyme A + Hexadecanoate (n-C16:0) => AMP + Palmitoyl-CoA (n-C16:0CoA) + Diphosphate | cytosol | 6.2.1.3 | WP_091669662.1 or WP_091673985.1 or WP_091674876.1 or WP_091676750.1 or WP_091677461.1 or WP_091677486.1 or WP_091679042.1 | -
Fatty acid  CoA ligase  hexadecenoate | ATP + Coenzyme A + Hexadecenoate (n-C16:1) => AMP + Hexadecenoyl-CoA (n-C16:1CoA) + Diphosphate | cytosol | - | WP_091673985.1 or WP_091676750.1 or WP_091677486.1 or WP_091679042.1 | -
Fatty acid  CoA ligase  octadecanoate | ATP + Coenzyme A + Octadecanoate (n-C18:0) => AMP + Diphosphate + Stearoyl-CoA (n-C18:0CoA) | cytosol | 6.2.1.3 | WP_091677486.1 | -
Fatty acid  CoA ligase  octadecenoate | ATP + Coenzyme A + Octadecenoate (n-C18:1) => AMP + Octadecenoyl-CoA (n-C18:1CoA) + Diphosphate | cytosol | - | WP_091673985.1 or WP_091674858.1 or WP_091676750.1 or WP_091677486.1 or WP_091679042.1 | -
Fatty-acid--CoA ligase | ATP + Coenzyme A + Arachidic acid => AMP + Diphosphate + Arachidyl coenzyme A | cytosol | - | WP_091677486.1 | -
Fatty-acid--CoA ligase (octanoate) | ATP + Coenzyme A + Octanoate (n-C8:0) => AMP + Octanoyl-CoA (n-C8:0CoA) + Diphosphate | cytosol | 6.2.1.3 | WP_091677486.1 | -